Organism: Methanocaldococcus fervens AG86. Proteins placed by automatic annotation (unreviewed entries).

Member: molybdopterin molybdotransferase (EC 2.10.1.1). Genes: Mefer_1467 (C7P593)
  adenylyl-molybdopterin + molybdate = Mo-molybdopterin + AMP + H(+) [RHEA:35047]
Member: GTP 3',8-cyclase (EC 4.1.99.22). Genes: moaA (Mefer_0915, C7P851)
  GTP + AH2 + S-adenosyl-L-methionine = (8S)-3',8-cyclo-7,8-dihydroguanosine 5'-triphosphate + 5'-deoxyadenosine + L-methionine + A + H(+) [RHEA:49576]
Member: cyclic pyranopterin monophosphate synthase (EC 4.6.1.17). Genes: moaC (Mefer_1148, C7P8S6)
  (8S)-3',8-cyclo-7,8-dihydroguanosine 5'-triphosphate = cyclic pyranopterin phosphate + diphosphate [RHEA:49580]
Other members. Genes: Mefer_1404 (C7P9H9)

Pathway: molybdopterin biosynthesis (cofactor biosynthesis) in Methanocaldococcus fervens AG86.
